Organism: Mus musculus (translated from human by orthology)
Evidence: text mining, prediction, high-throughput screens or automatic expansion of pathway diagrams; not curated as such by hand

Text-mined or predicted regulation:
1. [this gene product] ([this gene product]) induces transcription of [this gene product] [ExTRI; PMID 1475196, 17114922, 17626048, 7782080]
2. Nr1h3 (Oxysterols receptor LXR-alpha) induces transcription of [this gene product] [ExTRI; PMID 12470667]
3. Pitx2 (Pituitary homeobox 2) induces transcription of [this gene product] [ExTRI; PMID 19292929]
4. Srebf2 (Sterol regulatory element-binding protein 2) induces transcription of [this gene product] [GEREDB; PMID 16936198]
5. Transcription factors without a cited paper, each regulates transcription of [this gene product]: Cebpa, Ctcf, E2f1, Egr1, Fos, Gata2, Gata3, Hnf4a, Tfap2c [PAZAR, DoRothEA confidence D]; Elk4, Gabpa [ENCODE-proximal]; Foxk2, Nrf1, Six5, Smad5, Sp1, Zbtb11 [ReMap, DoRothEA confidence D]; Sp4 [JASPAR, ReMap, DoRothEA confidence C]; Stat1 [ENCODE-proximal, PAZAR, DoRothEA confidence D]

Target: Nr1h2
Identifier: Q60644
Protein name: Oxysterols receptor LXR-beta